One subsystem of AGORA2 Corynebacterium durum F0235, a genome-scale metabolic model of Corynebacterium durum F0235, version 2.01: 73 reactions and 8 genes.

- 3-Oxodecanoyl-[acyl-carrier protein] + H+ + NADPH ⇌ (R)-3-Hydroxydecanoyl-[acyl-carrier protein] + NADP+ in the cytosol. 3-oxoacyl-[acyl-carrier-protein] reductase (n-C10:0) (EC 1.1.1.100), encoded by g.29106.CDS.1380 or g.29106.CDS.1938. MetaNetX MNXR68183.
- 10-methyl-3-oxo-undecanoyl-ACP + H+ + NADPH ⇌ 10-methyl-3-hydroxy-undecanoyl-ACP + NADP+ in the cytosol. 10-methyl-3-oxo-undecanoyl-ACPNADP+ oxidoreductase (EC 1.1.1.100), encoded by g.29106.CDS.1938 or g.29106.CDS.1380. MetaNetX MNXR27696.
- 3-Oxododecanoyl-[acyl-carrier protein] + H+ + NADPH ⇌ (R)-3-Hydroxydodecanoyl-[acyl-carrier protein] + NADP+ in the cytosol. 3-oxoacyl-[acyl-carrier-protein] reductase (n-C12:0) (EC 1.1.1.100), encoded by g.29106.CDS.1380 or g.29106.CDS.1938. MetaNetX MNXR68184.
- 12-methyl-3-oxo-tridecanoyl-ACP + H+ + NADPH ⇌ 12-methyl-3-hydroxy-tridecanoyl-ACP + NADP+ in the cytosol. 12-methyl-3-oxo-tridecanoyl-ACPNADP+ oxidoreductase (EC 1.1.1.100), encoded by g.29106.CDS.1380 or g.29106.CDS.1938. MetaNetX MNXR27700.
- 3-Oxotetradecanoyl-[acyl-carrier protein] + H+ + NADPH ⇌ (R)-3-Hydroxytetradecanoyl-[acyl-carrier protein] + NADP+ in the cytosol. 3-oxoacyl-[acyl-carrier-protein] reductase (n-C14:0) (EC 1.1.1.100), encoded by g.29106.CDS.1380 or g.29106.CDS.1938. MetaNetX MNXR68185.
- 14-methyl-3-oxo-pentadecanoyl-ACP + H+ + NADPH ⇌ 14-methyl-3-hydroxy-pentadecanoyl-ACP + NADP+ in the cytosol. 14-methyl-3-oxo-pentadecanoyl-ACPNADP+ oxidoreductase (EC 1.1.1.100), encoded by g.29106.CDS.1938 or g.29106.CDS.1380. MetaNetX MNXR27704.
- 3-Oxohexadecanoyl-[acyl-carrier protein] + H+ + NADPH ⇌ R-3-hydroxypalmitoyl-[acyl-carrier protein] + NADP+ in the cytosol. 3-oxoacyl-[acyl-carrier-protein] reductase (n-C16:0) (EC 1.1.1.100), encoded by g.29106.CDS.1938 or g.29106.CDS.1380. MetaNetX MNXR68186.
- 3-Oxooctadecanoyl-[acyl-carrier protein] + H+ + NADPH ⇌ (R)-3-Hydroxyoctadecanoyl-[acyl-carrier protein] + NADP+ in the cytosol. 3-oxoacyl-[acyl-carrier-protein] reductase (n-C18:0) (EC 1.1.1.100), encoded by g.29106.CDS.1938 or g.29106.CDS.1380. MetaNetX MNXR27735.
- Acetoacetyl-ACP + H+ + NADPH ⇌ (3R)-3-Hydroxyacyl-[acyl-carrier protein] + NADP+ in the cytosol. 3-oxoacyl-[acyl-carrier-protein] reductase (n-C4:0) (EC 1.1.1.100), encoded by g.29106.CDS.1938 or g.29106.CDS.1380. MetaNetX MNXR74285.
- 4-methyl-3-oxo-pentanoyl-ACP + H+ + NADPH ⇌ 4-methyl-3-hydroxy-pentanoyl-ACP + NADP+ in the cytosol. 4-methyl-3-oxo-pentanoyl-ACPNADP+ oxidoreductase (EC 1.1.1.100), encoded by g.29106.CDS.1938 or g.29106.CDS.1380. MetaNetX MNXR27684.
- 3-Oxohexanoyl-[acyl-carrier protein] + H+ + NADPH ⇌ (R)-3-Hydroxyhexanoyl-[acyl-carrier protein] + NADP+ in the cytosol. 3-oxoacyl-[acyl-carrier-protein] reductase (n-C6:0) (EC 1.1.1.100), encoded by g.29106.CDS.1938 or g.29106.CDS.1380. MetaNetX MNXR68190.
- 6-methyl-3-oxo-heptanoyl-ACP + H+ + NADPH ⇌ 6-methyl-3-hydroxy-heptanoyl-ACP + NADP+ in the cytosol. 6-methyl-3-oxo-heptanoyl-ACPNADP+ oxidoreductase (EC 1.1.1.100), encoded by g.29106.CDS.1938 or g.29106.CDS.1380. MetaNetX MNXR27688.
- 3-Oxooctanoyl-[acyl-carrier protein] + H+ + NADPH ⇌ (R)-3-Hydroxyoctanoyl-[acyl-carrier protein] + NADP+ in the cytosol. 3-oxoacyl-[acyl-carrier-protein] reductase (n-C8:0) (EC 1.1.1.100), encoded by g.29106.CDS.1938 or g.29106.CDS.1380. MetaNetX MNXR68191.
- 8-methyl-3-oxo-nonanoyl-ACP + H+ + NADPH ⇌ 8-methyl-3-hydroxy-nonanoyl-ACP + NADP+ in the cytosol. 8-methyl-3-oxo-nonanoyl-ACPNADP+ oxidoreductase (EC 1.1.1.100), encoded by g.29106.CDS.1938 or g.29106.CDS.1380. MetaNetX MNXR27692.
- 3-methylbutanoyl-ACP,isovaleryl-ACP + H+ + Malonyl-[acyl-carrier protein] → 5-methyl-3-oxo-hexanoyl-ACP + acyl carrier protein + CO2 in the cytosol. 3-methylbutanoyl-ACPmalonyl-[acyl-carrier-protein] C-acyltransferase (decarboxylating) (EC 2.3.1.41), no gene assigned. MetaNetX MNXR47561.
- 5-methyl-3-oxo-hexanoyl-ACP + H+ + NADPH ⇌ 5-methyl-3-hydroxy-hexanoyl-ACP + NADP+ in the cytosol. 5-methyl-3-oxo-hexanoyl-ACPNADP+ oxidoreductase (EC 1.1.1.100), encoded by g.29106.CDS.1380 or g.29106.CDS.1938. MetaNetX MNXR27659.
- 5-methyl-3-hydroxy-hexanoyl-ACP → 5-methyl-trans-hex-2-enoyl-ACP + H2O in the cytosol. 5-methyl-3-hydroxy-hexanoyl-ACP hydro-lyase (EC 4.2.1.59), no gene assigned. MetaNetX MNXR27660.
- 5-methyl-trans-hex-2-enoyl-ACP + H+ + NADH → 5-methyl-hexanoyl-ACP + NAD+ in the cytosol. 5-methyl-trans-hex-2-enoyl-ACPNAD+ oxidoreductase (A-specific) (EC 1.3.1.9), no gene assigned. MetaNetX MNXR27713.
- 5-methyl-hexanoyl-ACP + H+ + Malonyl-[acyl-carrier protein] → 7-methyl-3-oxo-octanoyl-ACP + acyl carrier protein + CO2 in the cytosol. 5-methyl-hexanoyl-ACPmalonyl-[acyl-carrier-protein] C-acyltransferase (decarboxylating) (EC 2.3.1.41), no gene assigned. MetaNetX MNXR47562.
- 7-methyl-3-oxo-octanoyl-ACP + H+ + NADPH ⇌ 7-methyl-3-hydroxy-octanoyl-ACP + NADP+ in the cytosol. 7-methyl-3-oxo-octanoyl-ACPNADP+ oxidoreductase (EC 1.1.1.100), encoded by g.29106.CDS.1380 or g.29106.CDS.1938. MetaNetX MNXR27663.
- 7-methyl-3-hydroxy-octanoyl-ACP → 7-methyl-trans-oct-2-enoyl-ACP + H2O in the cytosol. 7-methyl-3-hydroxy-octanoyl-ACP hydro-lyase (EC 4.2.1.59), no gene assigned. MetaNetX MNXR27664.
- 7-methyl-trans-oct-2-enoyl-ACP + H+ + NADH → 7-methyl-octanoyl-ACP + NAD+ in the cytosol. 7-methyl-trans-oct-2-enoyl-ACPNAD+ oxidoreductase (A-specific) (EC 1.3.1.9), no gene assigned. MetaNetX MNXR27714.
- 7-methyl-octanoyl-ACP + H+ + Malonyl-[acyl-carrier protein] → 9-methyl-3-oxo-decanoyl-ACP + acyl carrier protein + CO2 in the cytosol. 7-methyl-octanoyl-ACPmalonyl-[acyl-carrier-protein] C-acyltransferase (decarboxylating) (EC 2.3.1.41), no gene assigned. MetaNetX MNXR47563.
- 9-methyl-3-oxo-decanoyl-ACP + H+ + NADPH ⇌ 9-methyl-3-hydroxy-decanoyl-ACP + NADP+ in the cytosol. 9-methyl-3-oxo-decanoyl-ACPNADP+ oxidoreductase (EC 1.1.1.100), encoded by g.29106.CDS.1380 or g.29106.CDS.1938. MetaNetX MNXR27667.
- 9-methyl-3-hydroxy-decanoyl-ACP → 9-methyl-trans-dec-2-enoyl-ACP + H2O in the cytosol. 9-methyl-3-hydroxy-decanoyl-ACP hydro-lyase (EC 4.2.1.59), no gene assigned. MetaNetX MNXR27668.
- 9-methyl-trans-dec-2-enoyl-ACP + H+ + NADH → 9-methyl-decanoyl-ACP + NAD+ in the cytosol. 9-methyl-trans-dec-2-enoyl-ACPNAD+ oxidoreductase (A-specific) (EC 1.3.1.9), no gene assigned. MetaNetX MNXR27715.
- 9-methyl-decanoyl-ACP + H+ + Malonyl-[acyl-carrier protein] → 11-methyl-3-oxo-dodecanoyl-ACP + acyl carrier protein + CO2 in the cytosol. 9-methyl-decanoyl-ACPmalonyl-[acyl-carrier-protein] C-acyltransferase (decarboxylating) (EC 2.3.1.41), no gene assigned. MetaNetX MNXR47564.
- 11-methyl-3-oxo-dodecanoyl-ACP + H+ + NADPH ⇌ 11-methyl-3-hydroxy-dodecanoyl-ACP + NADP+ in the cytosol. 11-methyl-3-oxo-dodecanoyl-ACPNADP+ oxidoreductase (EC 1.1.1.100), encoded by g.29106.CDS.1380 or g.29106.CDS.1938. MetaNetX MNXR27671.
- 11-methyl-3-hydroxy-dodecanoyl-ACP → 11-methyl-trans-dodec-2-enoyl-ACP + H2O in the cytosol. 11-methyl-3-hydroxy-dodecanoyl-ACP hydro-lyase (EC 4.2.1.59), no gene assigned. MetaNetX MNXR27672.
- 11-methyl-trans-dodec-2-enoyl-ACP + H+ + NADH → 11-methyl-dodecanoyl-ACP + NAD+ in the cytosol. 11-methyl-trans-dodec-2-enoyl-ACPNAD+ oxidoreductase (A-specific) (EC 1.3.1.9), no gene assigned. MetaNetX MNXR27716.
- 11-methyl-dodecanoyl-ACP + H+ + Malonyl-[acyl-carrier protein] → 13-methyl-3-oxo-tetra-decanoyl-ACP + acyl carrier protein + CO2 in the cytosol. 11-methyl-dodecanoyl-ACPmalonyl-[acyl-carrier-protein] C-acyltransferase (decarboxylating) (EC 2.3.1.41), no gene assigned. MetaNetX MNXR47565.
- 13-methyl-3-oxo-tetra-decanoyl-ACP + H+ + NADPH ⇌ 13-methyl-3-hydroxy-tetra-decanoyl-ACP + NADP+ in the cytosol. 13-methyl-3-oxo-tetra-decanoyl-ACPNADP+ oxidoreductase (EC 1.1.1.100), encoded by g.29106.CDS.1380 or g.29106.CDS.1938. MetaNetX MNXR27675.
- 13-methyl-3-hydroxy-tetra-decanoyl-ACP → 13-methyl-trans-tetra-dec-2-enoyl-ACP + H2O in the cytosol. 13-methyl-3-hydroxy-tetra-decanoyl-ACP hydro-lyase (EC 4.2.1.59), no gene assigned. MetaNetX MNXR27676.
- 13-methyl-trans-tetra-dec-2-enoyl-ACP + H+ + NADH → 13-methyl-tetra-decanoyl-ACP + NAD+ in the cytosol. 13-methyl-trans-tetra-dec-2-enoyl-ACPNAD+ oxidoreductase (A-specific) (EC 1.3.1.9), no gene assigned. MetaNetX MNXR27717.
- 13-methyl-tetra-decanoyl-ACP + H+ + Malonyl-[acyl-carrier protein] → 15-methyl-3-oxo-hexa-decanoyl-ACP + acyl carrier protein + CO2 in the cytosol. 13-methyl-tetra-decanoyl-ACPmalonyl-[acyl-carrier-protein] C-acyltransferase (decarboxylating) (EC 2.3.1.41), no gene assigned. MetaNetX MNXR47566.
- 15-methyl-3-oxo-hexa-decanoyl-ACP + H+ + NADPH ⇌ 15-methyl-3-hydroxy-hexa-decanoyl-ACP + NADP+ in the cytosol. 15-methyl-3-oxo-hexa-decanoyl-ACPNADP+ oxidoreductase (EC 1.1.1.100), encoded by g.29106.CDS.1938 or g.29106.CDS.1380. MetaNetX MNXR27679.
- 15-methyl-3-hydroxy-hexa-decanoyl-ACP → 15-methyl-trans-hexa-dec-2-enoyl-ACP + H2O in the cytosol. 15-methyl-3-hydroxy-hexa-decanoyl-ACP hydro-lyase (EC 4.2.1.59), no gene assigned. MetaNetX MNXR27680.
- 15-methyl-trans-hexa-dec-2-enoyl-ACP + H+ + NADH → 15-methyl-hexa-decanoyl-ACP + NAD+ in the cytosol. 15-methyl-trans-hexa-dec-2-enoyl-ACPNAD+ oxidoreductase (A-specific) (EC 1.3.1.9), no gene assigned. MetaNetX MNXR27718.
- 2-methylbutanoyl-ACP,2-methylbutyryl-ACP + H+ + Malonyl-[acyl-carrier protein] → 4-methyl-3-oxo-hexanoyl-ACP + acyl carrier protein + CO2 in the cytosol. 4-methyl-3-oxo-hexanoyl-ACPmalonyl-[acyl-carrier-protein] C-acyltransferase (decarboxylating) (EC 2.3.1.41), no gene assigned. MetaNetX MNXR47554.
- 4-methyl-3-oxo-hexanoyl-ACP + H+ + NADPH ⇌ 4-methyl-3-hydroxy-hexanoyl-ACP + NADP+ in the cytosol. 4-methyl-3-oxo-hexanoyl-ACPNADP+ oxidoreductase (EC 1.1.1.100), encoded by g.29106.CDS.1380 or g.29106.CDS.1938. MetaNetX MNXR27634.
- 4-methyl-3-hydroxy-hexanoyl-ACP → 4-methyl-trans-hex-2-enoyl-ACP + H2O in the cytosol. 4-methyl-3-hydroxy-hexanoyl-ACP hydro-lyase (EC 4.2.1.59), no gene assigned. MetaNetX MNXR27635.
- 4-methyl-trans-hex-2-enoyl-ACP + H+ + NADH → 4-methyl-hexanoyl-ACP + NAD+ in the cytosol. 4-methyl-trans-hex-2-enoyl-ACPNAD+ oxidoreductase (A-specific) (EC 1.3.1.9), no gene assigned. MetaNetX MNXR27707.
- 4-methyl-hexanoyl-ACP + H+ + Malonyl-[acyl-carrier protein] → 6-methyl-3-oxo-octanoyl-ACP + acyl carrier protein + CO2 in the cytosol. 4-methyl-hexanoyl-ACPmalonyl-[acyl-carrier-protein] C-acyltransferase (decarboxylating) (EC 2.3.1.41), no gene assigned. MetaNetX MNXR47555.
- 6-methyl-3-oxo-octanoyl-ACP + H+ + NADPH ⇌ 6-methyl-3-hydroxy-octanoyl-ACP + NADP+ in the cytosol. 6-methyl-3-oxo-octanoyl-ACPNADP+ oxidoreductase (EC 1.1.1.100), encoded by g.29106.CDS.1380 or g.29106.CDS.1938. MetaNetX MNXR27638.
- 6-methyl-3-hydroxy-octanoyl-ACP → 6-methyl-trans-oct-2-enoyl-ACP + H2O in the cytosol. 6-methyl-3-hydroxy-octanoyl-ACP hydro-lyase (EC 4.2.1.59), no gene assigned. MetaNetX MNXR27639.
- 6-methyl-trans-oct-2-enoyl-ACP + H+ + NADH → 6-methyl-octanoyl-ACP + NAD+ in the cytosol. 6-methyl-trans-oct-2-enoyl-ACPNAD+ oxidoreductase (A-specific) (EC 1.3.1.9), no gene assigned. MetaNetX MNXR27708.
- 6-methyl-octanoyl-ACP + H+ + Malonyl-[acyl-carrier protein] → 8-methyl-3-oxo-decanoyl-ACP + acyl carrier protein + CO2 in the cytosol. 6-methyl-octanoyl-ACPmalonyl-[acyl-carrier-protein] C-acyltransferase (decarboxylating) (EC 2.3.1.41), no gene assigned. MetaNetX MNXR47556.
- 8-methyl-3-oxo-decanoyl-ACP + H+ + NADPH ⇌ 8-methyl-3-hydroxy-decanoyl-ACP + NADP+ in the cytosol. 8-methyl-3-oxo-decanoyl-ACPNADP+ oxidoreductase (EC 1.1.1.100), encoded by g.29106.CDS.1938 or g.29106.CDS.1380. MetaNetX MNXR27642.
- 8-methyl-3-hydroxy-decanoyl-ACP → 8-methyl-trans-dec-2-enoyl-ACP + H2O in the cytosol. 8-methyl-3-hydroxy-decanoyl-ACP hydro-lyase (EC 4.2.1.59), no gene assigned. MetaNetX MNXR27643.
- 8-methyl-trans-dec-2-enoyl-ACP + H+ + NADH → 8-methyl-decanoyl-ACP + NAD+ in the cytosol. 8-methyl-trans-dec-2-enoyl-ACPNAD+ oxidoreductase (A-specific) (EC 1.3.1.9), no gene assigned. MetaNetX MNXR27709.
- 8-methyl-decanoyl-ACP + H+ + Malonyl-[acyl-carrier protein] → 10-methyl-3-oxo-dodecanoyl-ACP + acyl carrier protein + CO2 in the cytosol. 8-methyl-decanoyl-ACPmalonyl-[acyl-carrier-protein] C-acyltransferase (decarboxylating) (EC 2.3.1.41), no gene assigned. MetaNetX MNXR47557.
- 10-methyl-3-oxo-dodecanoyl-ACP + H+ + NADPH ⇌ 10-methyl-3-hydroxy-dodecanoyl-ACP + NADP+ in the cytosol. 10-methyl-3-oxo-dodecanoyl-ACPNADP+ oxidoreductase (EC 1.1.1.100), encoded by g.29106.CDS.1380 or g.29106.CDS.1938. MetaNetX MNXR27646.
- 10-methyl-3-hydroxy-dodecanoyl-ACP → 10-methyl-trans-dodec-2-enoyl-ACP + H2O in the cytosol. 10-methyl-3-hydroxy-dodecanoyl-ACP hydro-lyase (EC 4.2.1.59), no gene assigned. MetaNetX MNXR27647.
- 10-methyl-trans-dodec-2-enoyl-ACP + H+ + NADH → 10-methyl-dodecanoyl-ACP + NAD+ in the cytosol. 10-methyl-trans-dodec-2-enoyl-ACPNAD+ oxidoreductase (A-specific) (EC 1.3.1.9), no gene assigned. MetaNetX MNXR27710.
- 10-methyl-dodecanoyl-ACP + H+ + Malonyl-[acyl-carrier protein] → 12-methyl-3-oxo-tetra-decanoyl-ACP + acyl carrier protein + CO2 in the cytosol. 10-methyl-dodecanoyl-ACPmalonyl-[acyl-carrier-protein] C-acyltransferase (decarboxylating) (EC 2.3.1.41), no gene assigned. MetaNetX MNXR47558.
- 12-methyl-3-oxo-tetra-decanoyl-ACP + H+ + NADPH ⇌ 12-methyl-3-hydroxy-tetra-decanoyl-ACP + NADP+ in the cytosol. 12-methyl-3-oxo-tetra-decanoyl-ACPNADP+ oxidoreductase (EC 1.1.1.100), encoded by g.29106.CDS.1938 or g.29106.CDS.1380. MetaNetX MNXR27650.
- 12-methyl-3-hydroxy-tetra-decanoyl-ACP → 12-methyl-trans-tetra-dec-2-enoyl-ACP + H2O in the cytosol. 12-methyl-3-hydroxy-tetra-decanoyl-ACP hydro-lyase (EC 4.2.1.59), no gene assigned. MetaNetX MNXR27651.
- 12-methyl-trans-tetra-dec-2-enoyl-ACP + H+ + NADH → 12-methyl-tetra-decanoyl-ACP + NAD+ in the cytosol. 12-methyl-trans-tetra-dec-2-enoyl-ACPNAD+ oxidoreductase (A-specific) (EC 1.3.1.9), no gene assigned. MetaNetX MNXR27711.
- 12-methyl-tetra-decanoyl-ACP + H+ + Malonyl-[acyl-carrier protein] → 14-methyl-3-oxo-hexa-decanoyl-ACP + acyl carrier protein + CO2 in the cytosol. 12-methyl-tetra-decanoyl-ACPmalonyl-[acyl-carrier-protein] C-acyltransferase (decarboxylating) (EC 2.3.1.41), no gene assigned. MetaNetX MNXR47559.
- 14-methyl-3-oxo-hexa-decanoyl-ACP + H+ + NADPH ⇌ 14-methyl-3-hydroxy-hexa-decanoyl-ACP + NADP+ in the cytosol. 14-methyl-3-oxo-hexa-decanoyl-ACPNADP+ oxidoreductase (EC 1.1.1.100), encoded by g.29106.CDS.1938 or g.29106.CDS.1380. MetaNetX MNXR27654.
- 14-methyl-3-hydroxy-hexa-decanoyl-ACP → 14-methyl-trans-hexa-dec-2-enoyl-ACP + H2O in the cytosol. 14-methyl-3-hydroxy-hexa-decanoyl-ACP hydro-lyase (EC 4.2.1.59), no gene assigned. MetaNetX MNXR27655.
- 14-methyl-trans-hexa-dec-2-enoyl-ACP + H+ + NADH → 14-methyl-hexa-decanoyl-ACP + NAD+ in the cytosol. 14-methyl-trans-hexa-dec-2-enoyl-ACPNAD+ oxidoreductase (A-specific) (EC 1.3.1.9), no gene assigned. MetaNetX MNXR27712.
- ATP + CoA + tetradecanoate (n-C14:0) ⇌ AMP + Diphosphate + Tetradecanoyl-CoA (n-C14:0CoA) in the cytosol. fatty-acid--CoA ligase (tetradecanoate), encoded by g.29106.CDS.115 or g.29106.CDS.2317 or g.29106.CDS.2562 or g.29106.CDS.2333 or g.29106.CDS.1833 or g.29106.CDS.1137. MetaNetX MNXR99145.
- ATP + CoA + Hexadecanoate (n-C16:0) → AMP + Palmitoyl-CoA (n-C16:0CoA) + Diphosphate in the cytosol. C160 Fatty Acid Activation (EC 6.2.1.3), encoded by g.29106.CDS.115 or g.29106.CDS.2317 or g.29106.CDS.2562 or g.29106.CDS.2333 or g.29106.CDS.1833 or g.29106.CDS.1137.
- ATP + CoA + Hexadecenoate (n-C16:1) ⇌ AMP + Hexadecenoyl-CoA (n-C16:1CoA) + Diphosphate in the cytosol. Fatty-Acid- Coenzyme A Ligase (Hexadecenoate), encoded by g.29106.CDS.115 or g.29106.CDS.2562 or g.29106.CDS.2317 or g.29106.CDS.2333 or g.29106.CDS.1833 or g.29106.CDS.1137. MetaNetX MNXR99156.
- ATP + CoA + octadecanoate (n-C18:0) → AMP + Diphosphate + Stearoyl-CoA (n-C18:0CoA) in the cytosol. C180 Fatty Acid Activation (EC 6.2.1.3), encoded by g.29106.CDS.115 or g.29106.CDS.2562 or g.29106.CDS.2317 or g.29106.CDS.2333 or g.29106.CDS.1833 or g.29106.CDS.1137.
- ATP + CoA + octadecenoate (n-C18:1) → AMP + Octadecenoyl-CoA (n-C18:1CoA) + Diphosphate in the cytosol. C181 Fatty Acid Activation (EC 6.2.1.3), encoded by g.29106.CDS.1137 or g.29106.CDS.1833 or g.29106.CDS.2333 or g.29106.CDS.2317 or g.29106.CDS.2562 or g.29106.CDS.115.
- ATP + CoA + Fatty acid (Anteiso-C15:0) ⇌ fa4coa,Anteiso-C15:0 CoA Anteisopentadecanoyl-CoA + AMP + Diphosphate in the cytosol. fatty-acid--CoA ligase (ANTEISO15) (EC 6.2.1.3), encoded by g.29106.CDS.1137 or g.29106.CDS.1833 or g.29106.CDS.2317 or g.29106.CDS.2562 or g.29106.CDS.2333 or g.29106.CDS.115. MetaNetX MNXR27602.
- ATP + CoA + Fatty acid (Anteiso-C17:0) ⇌ fa12coa,Anteiso-C17:0 CoA Anteisoheptadecanoyl-CoA + AMP + Diphosphate in the cytosol. fatty-acid--CoA ligase (ANTEISO17) (EC 6.2.1.3), encoded by g.29106.CDS.1137 or g.29106.CDS.1833 or g.29106.CDS.2317 or g.29106.CDS.2333 or g.29106.CDS.2562 or g.29106.CDS.115. MetaNetX MNXR27605.
- ATP + CoA + Fatty acid (Iso-C14:0) ⇌ AMP + fa1coa,Iso-C14:0 CoA Isotetradecanoyl-CoA + Diphosphate in the cytosol. fatty-acid--CoA ligase (ISO14) (EC 6.2.1.3), encoded by g.29106.CDS.115 or g.29106.CDS.2317 or g.29106.CDS.2562 or g.29106.CDS.2333 or g.29106.CDS.1833 or g.29106.CDS.1137. MetaNetX MNXR27601.
- ATP + CoA + Fatty acid (Iso-C15:0) ⇌ AMP + fa3coa,Iso-C15:0 CoA Isopentadecanoyl-CoA + Diphosphate in the cytosol. fatty-acid--CoA ligase (ISO15) (EC 6.2.1.3), encoded by g.29106.CDS.1833 or g.29106.CDS.1137 or g.29106.CDS.115 or g.29106.CDS.2317 or g.29106.CDS.2562 or g.29106.CDS.2333. MetaNetX MNXR27603.
- ATP + CoA + Fatty acid (iso-C16:0) ⇌ AMP + fa6coa,Iso-C16:0 CoA Isohexadecanoyl-CoA + Diphosphate in the cytosol. fatty-acid--CoA ligase (ISO16) (EC 6.2.1.3), encoded by g.29106.CDS.1137 or g.29106.CDS.1833 or g.29106.CDS.2317 or g.29106.CDS.2333 or g.29106.CDS.2562 or g.29106.CDS.115. MetaNetX MNXR27604.
- ATP + CoA + Fatty acid (Iso-C17:0) ⇌ AMP + fa11coa, Iso-C17:0 CoA Isoheptadecanoyl-CoA + Diphosphate in the cytosol. fatty-acid--CoA ligase (ISO17) (EC 6.2.1.3), encoded by g.29106.CDS.2333 or g.29106.CDS.2317 or g.29106.CDS.2562 or g.29106.CDS.115 or g.29106.CDS.1137 or g.29106.CDS.1833. MetaNetX MNXR27606.

Subsystem: Fatty acid synthesis